Gut microbiome atlas model msp_1383c: Transport
Organism: unclassified Lachnoclostridium (metagenomic species pangenome msp_1383c)
133 reactions.
The model file names no subsystems; reactions are grouped by the subsystem or pathway that their identifiers have in BiGG, VMH, KEGG or MetaCyc, so a group may be only a fragment of its pathway.

1. t_Cl
   Cl- [boundary] <=> Cl- [cytosol]

2. t_Sulfate
   Sulfate [boundary] <=> Sulfate [cytosol]

3. t_Cu2+
   Cu2+ [boundary] <=> Cu2+ [cytosol]

4. t_Mg
   Mg [boundary] <=> Mg [cytosol]

5. t_Ca2+
   Ca2+ [boundary] <=> Ca2+ [cytosol]

6. t_NH3
   NH3 [boundary] <=> NH3 [cytosol]

7. t_H2O
   H2O [boundary] <=> H2O [cytosol]

8. t_Biomass
   Biomass [boundary] <=> Biomass [cytosol]

9. t_D-Lactate
   D-Lactate [boundary] <=> D-Lactate [cytosol]

10. t_Formate
   Formate [boundary] <=> Formate [cytosol]

11. t_H2
   H2 [boundary] <=> H2 [cytosol]

12. t_L-Lactate
   L-Lactate [boundary] <=> L-Lactate [cytosol]

13. t_Nitrite
   Nitrite [boundary] <=> Nitrite [cytosol]

14. t_Phosphate
   Phosphate [boundary] <=> Phosphate [cytosol]

15. t_Propionate
   Propionate [boundary] <=> Propionate [cytosol]

16. t_O2
   O2 [boundary] <=> O2 [cytosol]

17. t_D-Glucose
   D-Glucose [boundary] <=> D-Glucose [cytosol]

18. t_CO2
   CO2 [boundary] <=> CO2 [cytosol]

19. t_Acetate
   Acetate [boundary] <=> Acetate [cytosol]

20. t_Succinate
   Succinate [boundary] <=> Succinate [cytosol]

21. t_(S,S)-2,3-Butanediol
   (S,S)-2,3-Butanediol [boundary] <=> (S,S)-2,3-Butanediol [cytosol]

22. t_H2S
   H2S [boundary] <=> H2S [cytosol]

23. t_Fe2
   Fe2+ [boundary] <=> Fe2+ [cytosol]

24. t_fe3
   fe3 [boundary] <=> fe3 [cytosol]

25. t_Acetaldehyde
   Acetaldehyde [boundary] <=> Acetaldehyde [cytosol]

26. t_Adenosine
   Adenosine [boundary] <=> Adenosine [cytosol]

27. t_AMP
   AMP [boundary] <=> AMP [cytosol]

28. t_Cytidine
   Cytidine [boundary] <=> Cytidine [cytosol]

29. t_DAlanine
   D-Alanine [boundary] <=> D-Alanine [cytosol]

30. t_Deoxyadenosine
   Deoxyadenosine [boundary] <=> Deoxyadenosine [cytosol]

31. t_Deoxyguanosine
   Deoxyguanosine [boundary] <=> Deoxyguanosine [cytosol]

32. t_Deoxyinosine
   Deoxyinosine [boundary] <=> Deoxyinosine [cytosol]

33. t_Deoxyuridine
   Deoxyuridine [boundary] <=> Deoxyuridine [cytosol]

34. t_DRibose
   D-Ribose [boundary] <=> D-Ribose [cytosol]

35. t_DSerine
   D-Serine [boundary] <=> D-Serine [cytosol]

36. t_Glycerol
   Glycerol [boundary] <=> Glycerol [cytosol]

37. t_GSH
   GSH [boundary] <=> GSH [cytosol]

38. t_Guanine
   Guanine [boundary] <=> Guanine [cytosol]

39. t_H2S2O3
   H2S2O3 [boundary] <=> H2S2O3 [cytosol]

40. t_Heme
   Heme [boundary] <=> Heme [cytosol]

41. t_Homocysteine
   Homocysteine [boundary] <=> Homocysteine [cytosol]

42. t_HYXN
   HYXN [boundary] <=> HYXN [cytosol]

43. t_Inosine
   Inosine [boundary] <=> Inosine [cytosol]

44. t_LAlanine
   L-Alanine [boundary] <=> L-Alanine [cytosol]

45. t_LArginine
   L-Arginine [boundary] <=> L-Arginine [cytosol]

46. t_LAsparagine
   L-Asparagine [boundary] <=> L-Asparagine [cytosol]

47. t_LAspartate
   L-Aspartate [boundary] <=> L-Aspartate [cytosol]

48. t_LCysteine
   L-Cysteine [boundary] <=> L-Cysteine [cytosol]

49. t_LGlutamate
   L-Glutamate [boundary] <=> L-Glutamate [cytosol]

50. t_LGlutamine
   L-Glutamine [boundary] <=> L-Glutamine [cytosol]

51. t_LHistidine
   L-Histidine [boundary] <=> L-Histidine [cytosol]

52. t_LInositol
   L-Inositol [boundary] <=> L-Inositol [cytosol]

53. t_LIsoleucine
   L-Isoleucine [boundary] <=> L-Isoleucine [cytosol]

54. t_LLeucine
   L-Leucine [boundary] <=> L-Leucine [cytosol]

55. t_LLysine
   L-Lysine [boundary] <=> L-Lysine [cytosol]

56. t_LMethionine
   L-Methionine [boundary] <=> L-Methionine [cytosol]

57. t_LPhenylalanine
   L-Phenylalanine [boundary] <=> L-Phenylalanine [cytosol]

58. t_LThreonine
   L-Threonine [boundary] <=> L-Threonine [cytosol]

59. t_LTryptophan
   L-Tryptophan [boundary] <=> L-Tryptophan [cytosol]

60. t_LTyrosine
   L-Tyrosine [boundary] <=> L-Tyrosine [cytosol]

61. t_LValine
   L-Valine [boundary] <=> L-Valine [cytosol]

62. t_Maltose
   Maltose [boundary] <=> Maltose [cytosol]

63. t_Niacin
   Niacin [boundary] <=> Niacin [cytosol]

64. t_Ornithine
   Ornithine [boundary] <=> Ornithine [cytosol]

65. t_PPi
   PPi [boundary] <=> PPi [cytosol]

66. t_XAN
   XAN [boundary] <=> XAN [cytosol]

67. t_5Deoxyadenosine
   5'-Deoxyadenosine [boundary] <=> 5'-Deoxyadenosine [cytosol]

68. t_Acetoacetate
   Acetoacetate [boundary] <=> Acetoacetate [cytosol]

69. t_BET
   BET [boundary] <=> BET [cytosol]

70. t_Citrate
   Citrate [boundary] <=> Citrate [cytosol]

71. t_CysGly
   Cys-Gly [boundary] <=> Cys-Gly [cytosol]

72. t_Glycine
   Glycine [boundary] <=> Glycine [cytosol]

73. t_Glycolaldehyde
   Glycolaldehyde [boundary] <=> Glycolaldehyde [cytosol]

74. t_LProline
   L-Proline [boundary] <=> L-Proline [cytosol]

75. t_NAcetylDglucosamine
   N-Acetyl-D-glucosamine [boundary] <=> N-Acetyl-D-glucosamine [cytosol]

76. t_Putrescine
   Putrescine [boundary] <=> Putrescine [cytosol]

77. t_Pyridoxal
   Pyridoxal [boundary] <=> Pyridoxal [cytosol]

78. t_Riboflavin
   Riboflavin [boundary] <=> Riboflavin [cytosol]

79. t_Salicin
   Salicin [boundary] <=> Salicin [cytosol]

80. t_Sorbitol
   Sorbitol [boundary] <=> Sorbitol [cytosol]

81. t_Spermidine
   Spermidine [boundary] <=> Spermidine [cytosol]

82. t_Sucrose
   Sucrose [boundary] <=> Sucrose [cytosol]

83. t_Thiamin
   Thiamin [boundary] <=> Thiamin [cytosol]

84. t_TRHL
   TRHL [boundary] <=> TRHL [cytosol]

85. t_Uracil
   Uracil [boundary] <=> Uracil [cytosol]

86. t_Uridine
   Uridine [boundary] <=> Uridine [cytosol]

87. t_Ursin
   Ursin [boundary] <=> Ursin [cytosol]

88. t_Mn2+
   Mn2+ [boundary] <=> Mn2+ [cytosol]

89. t_Formaldehyde
   Formaldehyde [boundary] <=> Formaldehyde [cytosol]

90. t_Fumarate
   Fumarate [boundary] <=> Fumarate [cytosol]

91. t_Oxidized glutathione
   Oxidized glutathione [boundary] <=> Oxidized glutathione [cytosol]

92. t_Adenine
   Adenine [boundary] <=> Adenine [cytosol]

93. t_Co2+
   Co2+ [boundary] <=> Co2+ [cytosol]

94. t_D-Glutamate
   D-Glutamate [boundary] <=> D-Glutamate [cytosol]

95. t_Chorismate
   Chorismate [boundary] <=> Chorismate [cytosol]

96. t_Folate
   Folate [boundary] <=> Folate [cytosol]

97. t_N-Acetyl-D-mannosamine
   N-Acetyl-D-mannosamine [boundary] <=> N-Acetyl-D-mannosamine [cytosol]

98. t_Siroheme
   Siroheme [boundary] <=> Siroheme [cytosol]

99. t_Menaquinone 7
   Menaquinone 7 [boundary] <=> Menaquinone 7 [cytosol]

100. NADH dehydrogenase (menaquinone-7 & 4 protons) (rxn13727), EC 1.6.5.3
   NADH [cytosol] + 5 H+ [cytosol] + Menaquinone 7 [cytosol] => NAD [cytosol] + mql7 [cytosol] + 4 H+ [extracellularC]

101. NADH dehydrogenase (Menaquinone 7 & 2 protons) (rxn12665)
   NADH [cytosol] + 3 H+ [cytosol] + Menaquinone 7 [cytosol] => NAD [cytosol] + mql7 [cytosol] + 2 H+ [extracellularC]

102. t_2-Demethylmenaquinone 8
   2-Demethylmenaquinone 8 [boundary] <=> 2-Demethylmenaquinone 8 [cytosol]

103. NADH dehydrogenase (demethylmenaquinone-8 & 3 protons) (periplasm) (rxn08974), EC 1.6.5.3
   NADH [cytosol] + 2-Demethylmenaquinone 8 [cytosol] + H+ [extracellularC] => NAD [cytosol] + 2-Demethylmenaquinol 8 [cytosol]

104. NADH dehydrogenase (demethylmenaquinone-8 & 2.8 protons) (rxn10124), EC 1.6.5.3
   NADH [cytosol] + 3.8 H+ [cytosol] + 2-Demethylmenaquinone 8 [cytosol] => NAD [cytosol] + 2-Demethylmenaquinol 8 [cytosol] + 2.8 H+ [extracellularC]

105. t_Menaquinone 8
   Menaquinone 8 [boundary] <=> Menaquinone 8 [cytosol]

106. NADH dehydrogenase (menaquinone-8 & 3 protons) (periplasm) (rxn08973), EC 1.6.5.3
   NADH [cytosol] + 4 H+ [cytosol] + Menaquinone 8 [cytosol] => NAD [cytosol] + Menaquinol 8 [cytosol] + 3 H+ [extracellularC]

107. NADH dehydrogenase (menaquinone-8 & 2 protons) (rxn10123), EC 1.6.5.3
   NADH [cytosol] + 3 H+ [cytosol] + Menaquinone 8 [cytosol] => NAD [cytosol] + Menaquinol 8 [cytosol] + 2 H+ [extracellularC]

108. t_Ubiquinone-8
   Ubiquinone-8 [boundary] <=> Ubiquinone-8 [cytosol]

109. t_2-Oxobutyrate
   2-Oxobutyrate [boundary] <=> 2-Oxobutyrate [cytosol]

110. t_Neu5Ac
   Neu5Ac [boundary] <=> Neu5Ac [cytosol]

111. t_Glycerol-3-phosphate
   Glycerol-3-phosphate [boundary] <=> Glycerol-3-phosphate [cytosol]

112. t_H+
   H+ [boundary] <=> H+ [cytosol]

113. t_Nicotinamide ribonucleotide
   Nicotinamide ribonucleotide [boundary] <=> Nicotinamide ribonucleotide [cytosol]

114. t_PAN
   PAN [boundary] <=> PAN [cytosol]

115. t_Pyridoxal phosphate
   Pyridoxal phosphate [boundary] <=> Pyridoxal phosphate [cytosol]

116. t_Zn2+
   Zn2+ [boundary] <=> Zn2+ [cytosol]

117. t_meso-2,6-Diaminopimelate
   meso-2,6-Diaminopimelate [boundary] <=> meso-2,6-Diaminopimelate [cytosol]

118. t_L-Serine
   L-Serine [boundary] <=> L-Serine [cytosol]

119. t_D-Fructose
   D-Fructose [boundary] <=> D-Fructose [cytosol]

120. t_D-Mannose
   D-Mannose [boundary] <=> D-Mannose [cytosol]

121. t_L-Fucose
   L-Fucose [boundary] <=> L-Fucose [cytosol]

122. t_Starch
   Starch [boundary] <=> Starch [cytosol]

123. t_Melibiose
   Melibiose [boundary] <=> Melibiose [cytosol]

124. t_Amylose
   Amylose [boundary] <=> Amylose [cytosol]

125. t_Raffinose_Melitose
   Melitose [boundary] <=> Melitose [cytosol]

126. t_Isovaleric_acid
   Isovaleric acid [boundary] <=> Isovaleric acid [cytosol]

127. t_H2O2
   H2O2 [boundary] <=> H2O2 [cytosol]

128. NADH dehydrogenase (ubiquinone-8 & 3 protons) (periplasm) (rxn08972), EC 1.6.5.3
   NADH [cytosol] + 4 H+ [cytosol] + Ubiquinone-8 [cytosol] => NAD [cytosol] + Ubiquinol-8 [cytosol] + 3 H+ [extracellularC]

129. NADH:ubiquinone oxidoreductase (rxn06111), EC 1.6.5.3, 1.6.99.3
   QH2 [cytosol] => Q [cytosol] + 2 H+ [extracellularC]

130. NADH dehydrogenase (ubiquinone-8 & 4 protons) (rxn13726), EC 1.6.5.3
   NADH [cytosol] + 5 H+ [cytosol] + Ubiquinone-8 [cytosol] => NAD [cytosol] + Ubiquinol-8 [cytosol] + 4 H+ [extracellularC]

131. NADH dehydrogenase (methylmenaquinone-7 & 4 protons) (rxn13729), EC 1.6.5.3
   NADH [cytosol] + 5 H+ [cytosol] + methylmenaquinone 7 [cytosol] => NAD [cytosol] + methymenaquinol 7 [cytosol] + 4 H+ [extracellularC]

132. NADH dehydrogenase (ubiquinone-8 & 3.5 protons) (rxn10122), EC 1.6.5.3
   NADH [cytosol] + 4.5 H+ [cytosol] + Ubiquinone-8 [cytosol] => NAD [cytosol] + Ubiquinol-8 [cytosol] + 3.5 H+ [extracellularC]

133. t_Sulfite
   Sulfite [boundary] <=> Sulfite [cytosol]